Chromatin organisation > DNA methylation > RNA-directed DNA methylation (RdDM) pathway > substrate(DRM2) adaptor of regulatory SCF ubiquitin ligase (CFK1)
Beta vulgaris subsp. vulgaris, MapMan bin assignment (MapMan store resource 534)

Identifier: 12.5.1.11
Parent bin: Chromatin organisation > DNA methylation > RNA-directed DNA methylation (RdDM) pathway

Genes assigned to this bin (1):
- bv1_014390_osra
